Ureide biosynthesis

Organism: Oryza sativa aus subgroup
Source: Plant Reactome R-OKA-1119407; GO: ureide biosynthetic process (GO:0010137)

Inferred computationally, by protein orthology, from the curated rice pathway; names of forms and residue numbers follow that pathway's proteins.

Parent pathway: Nucleotide metabolism

Steps (the source gives no order):

Reaction 1: Xanthine dehydrogenase
Inputs: H2O + NAD+ [cytosol] + xanthine [cytosol]
Outputs: H+ [cytosol] + NADH [cytosol] + urate [cytosol]
Catalysed by: Os03t0429800-02 [cytosol], xanthine dehydrogenase activity (EC 1.17.1.4)
Where:
  xanthine = 9H-xanthine
  urate = 7,9-dihydro-1H-purine-2,6,8(3H)-trione

Reaction 2: Hydroxyisourate hydrolase
Inputs: H2O + 5-hydroxyisouric acid [peroxisomal matrix]
Outputs: 5-hydroxy-2-oxo-4-ureido-2,5-dihydro-1H imidazole-5-carboxylate [peroxisomal matrix]
Catalysed by: Os03t0390700-01 [peroxisomal matrix], hydroxyisourate hydrolase activity (EC 3.5.2.17)

Participating genes (2): Os03t0390700-01, Os03t0429800-02